# RNA degradation - Prevotella heparinolytica
KEGG pathway bhf03018
Organism: Prevotella heparinolytica (Prokaryotes > Bacteria > Bacteroidota > Bacteroides)
Projected from a reference pathway through KEGG orthologs, so not all of it need apply to this organism.
Class: Genetic Information Processing > Folding, sorting and degradation

The correct processing, quality control and turnover of cellular RNA molecules are critical to many aspects in the expression of genetic information. In eukaryotes, two major pathways of mRNA decay exist and both pathways are initiated by poly(A) shortening of the mRNA. In the 5' to 3' pathway, this is followed by decapping which then permits the 5' to 3' exonucleolytic degradation of transcripts. In the 3' to 5' pathway, the exosome, a large multisubunit complex, plays a key role. The exosome exists in archaeal cells, too. In bacteria, endoribonuclease E, a key enzyme involved in RNA decay and processing, organizes a protein complex called degradosome. RNase E or R interacts with the phosphate-dependent exoribonuclease polynucleotide phosphorylase, DEAD-box helicases, and additional factors in the RNA-degrading complex.

Genes:
- C3V43_12290: phosphopyruvate hydratase [K01689; EC 4.2.1.11]
- C3V43_02365: phosphopyruvate hydratase [K01689; EC 4.2.1.11]
- pnp (C3V43_11300): polyribonucleotide nucleotidyltransferase [K00962; EC 2.7.7.8]
- C3V43_02075: DEAD/DEAH box helicase [K11927; EC 5.6.2.7]
- rnr (C3V43_08655): ribonuclease R [K12573; EC 3.1.13.1]
- C3V43_08630: ATP-dependent RNA helicase [K05592; EC 5.6.2.7]
- recQ (C3V43_11975): DNA helicase RecQ [K03654; EC 5.6.2.4]
- recQ (C3V43_14290): DNA helicase RecQ [K03654; EC 5.6.2.4]
- C3V43_06115: RecQ family ATP-dependent DNA helicase [K03654; EC 5.6.2.4]
- C3V43_06545: DEAD/DEAH box helicase [K03654; EC 5.6.2.4]
- C3V43_02460: transcription termination factor Rho [K03628]
- rny (C3V43_01785): ribonuclease Y [K18682; EC 3.1.-.-]
- pfkA (C3V43_05840): 6-phosphofructokinase [K00850; EC 2.7.1.11]
- C3V43_11110: heat-shock protein Hsp70 [K04043]
- C3V43_13735: molecular chaperone DnaK [K04043]
- groL (C3V43_11925): chaperonin GroEL [K04077; EC 5.6.1.7]
- C3V43_05670: RNA degradosome polyphosphate kinase [K00937; EC 2.7.4.1]
- C3V43_05675: tRNA nucleotidyltransferase [K00970; EC 2.7.7.19]
